ADP-L-glycero-beta-D-manno-heptose biosynthesis in Hymenobacter edaphi

Class: Nucleotide-sugar biosynthesis. Proteins placed by automatic annotation (unreviewed entries).

Sub-pathway: ADP-L-glycero-beta-D-manno-heptose from D-glycero-beta-D-manno-heptose 7-phosphate
Step 4 of 4: ADP-glyceromanno-heptose 6-epimerase (EC 5.1.3.20). Genes: rfaD (DLM85_16065, A0A328BE93)
  ADP-D-glycero-beta-D-manno-heptose = ADP-L-glycero-beta-D-manno-heptose [RHEA:17577]
